Kaposi sarcoma-associated herpesvirus infection - Suncus etruscus (white-toothed pygmy shrew)
KEGG pathway setr05167
Organism: Suncus etruscus (white-toothed pygmy shrew) (Eukaryotes > Animals > Mammals > Eulipotyphla)
The steps and any description are KEGG's general ones. This genome's genes are matched to them by orthology.
Class: Human Diseases > Infectious disease: viral

## Interactions and regulation (reference wiring, genes placed by orthology)
* TLR3 activates TICAM1.
* TICAM1 activates TRAF3.
* TRAF3 activates the complex of TBK1 + IKBKE.
* The complex of TBK1 + IKBKE activates IRF7 and IRF3 by phosphorylation.
* IRF7 indirectly activates IRF7 and the complex of IRF7 + IRF3.
* IRF7 induces expression of IFNA6/126003615 [IFNA].
* The complex of IRF7 + IRF3 activates CREBBP group (CREBBP, EP300, 125998781 [EP300], 125998783 [EP300]).
* CREBBP group induces expression of IFNB1.
* IRF3 indirectly activates IRF3.
* IRF3 activates CREBBP group.
* IFNB1/IFNA6/126003615 [IFNA] activates IFNAR2/126026058 [IFNAR1]/126026082 [IFNAR1].
* IFNAR2/126026058 [IFNAR1]/126026082 [IFNAR1] activates JAK1 and TYK2.
* JAK1 activates the complex of STAT2 + STAT1.
* The complex of STAT2 + STAT1 binds IRF9.
* IRF9 induces expression of IRF7 and EIF2AK2.
* TYK2 activates the complex of STAT2 + STAT1.
* FADD activates CASP8.
* CASP8 activates BID.
* BID activates BAX and BAK1.
* BAK1 indirectly activates 126002106 [CYC] group (126002106 [CYC], 126009755 [CYC], 126013516 [CYC], 126015739 [CYC], 126016071 [CYC], 126020038 [CYC], 126020042 [CYC], 126024011 [CYC], 126031102 [CYC]).
* 126002106 [CYC] group indirectly activates BAX.
* 126002106 [CYC] group activates CASP9.
* CASP9 activates 126006887 [CASP3]/126007206 [CASP3]/126007207 [CASP3].
* MAPK14 group (MAPK14, MAPK13, MAPK11, MAPK12) binds MAP2K6 and MAPKAPK2.
* MAPKAPK2 inhibits ZFP36 by phosphorylation.
* MAP2K6 binds MAPKAPK2.
* MAPK14 group activates MAPKAPK2 by phosphorylation.
* TNFRSF1A activates TRADD.
* TRADD activates TRAF2.
* TRAF2 activates CHUK/IKBKB/IKBKG.
* CHUK/IKBKB/IKBKG phosphorylates NFKBIA.
* NFKB1/RELA dissociates from NFKBIA.
* The complex of ATG14 + 126001931 [PIK3C3]/126004512 [PIK3C3] + BECN2/BECN1 activates MAP1LC3A/MAP1LC3B.
* ATG3 activates MAP1LC3A/MAP1LC3B.
* TP53 induces expression of CDKN1A.
* CDKN1A inhibits CDK4/CDK6.
* CDK4/CDK6 phosphorylates RB1.
* RB1 dissociates from E2F1/E2F2/E2F3.
* GNB1 group (GNB1, GNB2, GNB3, GNB4, GNB5, GNG2, GNG3, GNG4, GNG5, GNG7, GNG8, GNG10, GNG11, GNG12, GNG14, GNG13, GNGT1, GNGT2, 126026239 [GNG5], 125999484 [GNG10], 126000312 [GNG10], 126003829 [GNG10], 126010869 [GNG10], 126010895 [GNG10], 126020118 [GNG10], 126020263 [GNG10], 126023960 [GNG10], 126033760 [GNG10]) activates PIK3CG/PIK3R6/PIK3R5 and HRAS/KRAS/NRAS.
* HRAS/KRAS/NRAS activates RAF1.
* RAF1 activates MAP2K1/MAP2K2 by phosphorylation.
* MAP2K1/MAP2K2 activates MAPK3/MAPK1 by phosphorylation.
* MAPK3/MAPK1 activates HIF1A and FOS/JUN by phosphorylation.
* HIF1A induces expression of VEGFA, 126032263 [CXCL1_2_3]/126032541 [CXCL1_2_3] and FGF2.
* FOS/JUN induces expression of PDGFB, VEGFA, ANGPT2, 126032263 [CXCL1_2_3]/126032541 [CXCL1_2_3] and FGF2.
* PIK3CG/PIK3R6/PIK3R5 indirectly activates PREX1.
* PREX1 activates RAC1.
* RAC1 indirectly activates MAPK9/MAPK10/MAPK8.
* MAPK9/MAPK10/MAPK8 activates NFKB1/RELA.
* NFKB1/RELA induces expression of CXCL8, 126032263 [CXCL1_2_3]/126032541 [CXCL1_2_3] and FGF2.
* SYK activates HRAS/KRAS/NRAS, PIK3CD group (PIK3CD, PIK3CB, PIK3CA, PIK3R1, PIK3R3, PIK3R2) and PLCG2.
* PIK3CD group activates Phosphatidylinositol-3,4,5-trisphosphate.
* Phosphatidylinositol-3,4,5-trisphosphate activates AKT3/AKT2/AKT1.
* AKT3/AKT2/AKT1 indirectly activates MTOR.
* AKT3/AKT2/AKT1 activates CHUK/IKBKB/IKBKG by phosphorylation.
* NFKBIA dissociates from NFKB1/RELA.
* PLCG2 activates D-myo-Inositol 1,4,5-trisphosphate and Diacylglycerol.
* D-myo-Inositol 1,4,5-trisphosphate activates ITPR1/ITPR2/ITPR3.
* ITPR1/ITPR2/ITPR3 activates Calcium cation.
* Calcium cation activates CALM1 group (CALM1, CALML4, CALM2, CALM3, 126001307 [CALM], 126013297 [CALM], 126013298 [CALM], 126031280 [CALM]).
* CALM1 group binds PPP3CC group (PPP3CC, PPP3CA, PPP3CB, PPP3R2, PPP3R1, 126028224 [PPP3C]).
* PPP3CC group activates NFATC1 group (NFATC1, NFATC2, NFATC3, NFATC4) by dephosphorylation.
* NFATC1 group induces expression of RCAN1, 126032263 [CXCL1_2_3]/126032541 [CXCL1_2_3] and FGF2.
* PLCG1 activates D-myo-Inositol 1,4,5-trisphosphate and Diacylglycerol.
* MAP2K4/MAP2K7 activates MAPK9/MAPK10/MAPK8.
* MAPK9/MAPK10/MAPK8 activates FOS/JUN by phosphorylation.
* IL6ST activates JAK2.
* JAK2 activates STAT3.
* GSK3B inhibits CTNNB1 by phosphorylation.
* CTNNB1 activates TCF7 group (TCF7, TCF7L1, TCF7L2, LEF1).
* TCF7 group induces expression of JUN, CREB1, CCND1 and MYC.

## Genes
* 126001931: phosphatidylinositol 3-kinase catalytic subunit type 3 [K00914; EC 2.7.1.137]
* 126004512: LOW QUALITY PROTEIN: phosphatidylinositol 3-kinase catalytic subunit type 3-like [K00914; EC 2.7.1.137]
* PIK3CD (126011501): phosphatidylinositol 4,5-bisphosphate 3-kinase catalytic subunit delta isoform [K00922; EC 2.7.1.153]
* PIK3CB (126012035): phosphatidylinositol 4,5-bisphosphate 3-kinase catalytic subunit beta isoform [K00922; EC 2.7.1.153]
* PIK3CA (126012036): phosphatidylinositol 4,5-bisphosphate 3-kinase catalytic subunit alpha isoform [K00922; EC 2.7.1.153]
* PLCG1 (126017276): 1-phosphatidylinositol 4,5-bisphosphate phosphodiesterase gamma-1 isoform X1 [K01116; EC 3.1.4.11]
* CDK4 (126022235): cyclin-dependent kinase 4 [K02089; EC 2.7.11.22]
* CDK6 (126024450): cyclin-dependent kinase 6 [K02091; EC 2.7.11.22]
* CTNNB1 (126020938): catenin beta-1 [K02105]
* BAX (126027215): apoptosis regulator BAX isoform X1 [K02159]
* 126001307: calmodulin-1-like [K02183]
* CALM1 (126003621): calmodulin-1 [K02183]
* 126013297: calmodulin-like protein 3 [K02183]
* 126013298: calmodulin-4-like [K02183]
* CALML4 (126015982): calmodulin-like protein 4 [K02183]
* CALM2 (126023953): calmodulin-2 [K02183]
* CALM3 (126028268): calmodulin-3 [K02183]
* 126031280: calmodulin-1-like [K02183]
* 126006887: caspase-3-like [K02187; EC 3.4.22.56]
* 126007206: caspase-3-like [K02187; EC 3.4.22.56]
* 126007207: caspase-3-like [K02187; EC 3.4.22.56]
* FADD (126018803): FAS-associated death domain protein [K02373]
* NFKB1 (126027544): nuclear factor NF-kappa-B p105 subunit [K02580]
* TCF7 (126027752): LOW QUALITY PROTEIN: transcription factor 7 [K02620]
* PIK3R1 (126001552): LOW QUALITY PROTEIN: phosphatidylinositol 3-kinase regulatory subunit alpha [K02649]
* PIK3R3 (126011086): phosphatidylinositol 3-kinase regulatory subunit gamma isoform X1 [K02649]
* PIK3R2 (126030200): phosphatidylinositol 3-kinase regulatory subunit beta [K02649]
* HRAS (126019084): GTPase HRas [K02833]
* 126011478: ubiquitin-large subunit ribosomal protein L40e [K02927]
* UBA52 (126029465): ubiquitin-60S ribosomal protein L40 [K02927]
* 126011332: ubiquitin-40S ribosomal protein S27a-like [K02977]
* RPS27A (126024387): ubiquitin-40S ribosomal protein S27a [K02977]
* GSK3B (126026205): glycogen synthase kinase-3 beta isoform X1 [K03083; EC 2.7.11.26]
* TNFRSF1A (126006951): LOW QUALITY PROTEIN: tumor necrosis factor receptor superfamily member 1A [K03158]
* TRADD (126027480): tumor necrosis factor receptor type 1-associated DEATH domain protein [K03171]
* TRAF2 (126009254): TNF receptor-associated factor 2 [K03173; EC 2.3.2.27]
* TRAF3 (126033344): TNF receptor-associated factor 3 [K03174]
* C3 (126031197): complement C3 [K03990]
* CCR1 (126014395): C-C chemokine receptor type 1 [K04176]
* CCR3 (126014396): C-C chemokine receptor type 3 [K04178]
* CCR4 (125998148): C-C chemokine receptor type 4 [K04179]
* 126014074: C-C chemokine receptor type 5-like [K04180]
* CCR8 (125998151): C-C chemokine receptor type 8 [K04183]
* GNG12 (126010822): guanine nucleotide-binding protein G(I)/G(S)/G(O) subunit gamma-12 [K04347]
* GNG14 (126030830): putative guanine nucleotide-binding protein G(I)/G(S)/G(O) subunit gamma-14 [K04347]
* PPP3CC (126003300): serine/threonine-protein phosphatase 2B catalytic subunit gamma isoform [K04348; EC 3.1.3.16]
* PPP3CA (126027877): protein phosphatase 3 catalytic subunit alpha isoform X1 [K04348; EC 3.1.3.16]
* 126028224: protein phosphatase 3 catalytic subunit alpha-like [K04348; EC 3.1.3.16]
* PPP3CB (126030882): serine/threonine-protein phosphatase 2B catalytic subunit beta isoform isoform X1 [K04348; EC 3.1.3.16]
* RAF1 (125998044): RAF proto-oncogene serine/threonine-protein kinase isoform X1 [K04366; EC 2.7.11.1]
* MAP2K1 (126021920): dual specificity mitogen-activated protein kinase kinase 1 [K04368; EC 2.7.12.2]
* MAP2K2 (126029670): dual specificity mitogen-activated protein kinase kinase 2 [K04369; EC 2.7.12.2]
* MAPK3 (126029893): mitogen-activated protein kinase 3 [K04371; EC 2.7.11.24]
* MAPK1 (126033704): mitogen-activated protein kinase 1 [K04371; EC 2.7.11.24]
* MYC (125997181): myc proto-oncogene protein [K04377]
* FOS (126004042): protein c-Fos [K04379]
* RAC1 (126030488): ras-related C3 botulinum toxin substrate 1 isoform X1 [K04392]
* CASP8 (126009008): caspase-8 [K04398; EC 3.4.22.61]
* CASP9 (126006575): caspase-9 [K04399; EC 3.4.22.62]
* MAP2K4 (126013713): dual specificity mitogen-activated protein kinase kinase 4 isoform X1 [K04430; EC 2.7.12.2]
* MAP2K7 (126031156): dual specificity mitogen-activated protein kinase kinase 7 isoform X1 [K04431; EC 2.7.12.2]
* MAP2K6 (126008206): dual specificity mitogen-activated protein kinase kinase 6 [K04433; EC 2.7.12.2]
* MAPK9 (126015663): mitogen-activated protein kinase 9 isoform X1 [K04440; EC 2.7.11.24]
* MAPK10 (126032054): mitogen-activated protein kinase 10 isoform X1 [K04440; EC 2.7.11.24]
* MAPK8 (126033690): mitogen-activated protein kinase 8 isoform X1 [K04440; EC 2.7.11.24]
* MAPK14 (125996324): mitogen-activated protein kinase 14 isoform X1 [K04441; EC 2.7.11.24]
* MAPK13 (125996366): mitogen-activated protein kinase 13 [K04441; EC 2.7.11.24]
* MAPK11 (126006273): mitogen-activated protein kinase 11 [K04441; EC 2.7.11.24]
* MAPK12 (126006370): mitogen-activated protein kinase 12 [K04441; EC 2.7.11.24]
* MAPKAPK2 (126004547): MAP kinase-activated protein kinase 2 [K04443; EC 2.7.11.1]
* NFATC1 (126020311): nuclear factor of activated T-cells, cytoplasmic 1 [K04446]
* JAK2 (126009984): tyrosine-protein kinase JAK2 [K04447; EC 2.7.10.2]
* JUN (126010979): transcription factor Jun [K04448]
* TP53 (125998025): LOW QUALITY PROTEIN: cellular tumor antigen p53 [K04451]
* AKT3 (126013417): RAC-gamma serine/threonine-protein kinase isoform X1 [K04456; EC 2.7.11.1]
* AKT2 (126028133): RAC-beta serine/threonine-protein kinase [K04456; EC 2.7.11.1]
* AKT1 (126033346): RAC-alpha serine/threonine-protein kinase [K04456; EC 2.7.11.1]
* CHUK (126033816): inhibitor of nuclear factor kappa-B kinase subunit alpha [K04467; EC 2.7.11.10]
* TCF7L1 (126024487): transcription factor 7-like 1 [K04490]
* TCF7L2 (125994905): transcription factor 7-like 2 isoform X1 [K04491]
* LEF1 (126027890): lymphoid enhancer-binding factor 1 isoform X1 [K04492]
* 125998781: LOW QUALITY PROTEIN: CREB-binding protein-like [K04498; EC 2.3.1.48]
* 125998783: LOW QUALITY PROTEIN: histone lysine acetyltransferase CREBBP-like [K04498; EC 2.3.1.48]
* CREBBP (126001218): CREB-binding protein [K04498; EC 2.3.1.48]
* EP300 (126006193): histone acetyltransferase p300 isoform X1 [K04498; EC 2.3.1.48]
* CCND1 (126019074): G1/S-specific cyclin-D1 [K04503]
* GNB1 (126011605): guanine nucleotide-binding protein G(I)/G(S)/G(T) subunit beta-1 [K04536]
* GNB2 (126031035): guanine nucleotide-binding protein G(I)/G(S)/G(T) subunit beta-2 [K04537]
* GNB4 (126012077): guanine nucleotide-binding protein subunit beta-4 [K04538]
* GNB5 (126002081): guanine nucleotide-binding protein subunit beta-5 [K04539]
* GNG3 (126017910): guanine nucleotide-binding protein G(I)/G(S)/G(O) subunit gamma-3 [K04540]
* GNG4 (126030791): guanine nucleotide-binding protein G(I)/G(S)/G(O) subunit gamma-4 [K04541]
* GNG5 (126005956): guanine nucleotide-binding protein G(I)/G(S)/G(O) subunit gamma-5 [K04542]
* 126026239: guanine nucleotide-binding protein G(I)/G(S)/G(O) subunit gamma-5 [K04542]
* GNG7 (126031195): guanine nucleotide-binding protein G(I)/G(S)/G(O) subunit gamma-7 [K04543]
* GNG8 (126028279): guanine nucleotide-binding protein G(I)/G(S)/G(O) subunit gamma-8 [K04544]
* 125999484: guanine nucleotide-binding protein G(I)/G(S)/G(O) subunit gamma-10 [K04545]
* 126000312: guanine nucleotide-binding protein G(I)/G(S)/G(O) subunit gamma-10-like [K04545]
* 126003829: guanine nucleotide-binding protein G(I)/G(S)/G(O) subunit gamma-10 [K04545]
* 126010869: guanine nucleotide-binding protein G(I)/G(S)/G(O) subunit gamma-10 [K04545]
* 126010895: guanine nucleotide-binding protein G(I)/G(S)/G(O) subunit gamma-10-like [K04545]
* 126020118: guanine nucleotide-binding protein G(I)/G(S)/G(O) subunit gamma-10 [K04545]
* 126020263: guanine nucleotide-binding protein G(I)/G(S)/G(O) subunit gamma-10-like [K04545]
* 126023960: guanine nucleotide-binding protein G(I)/G(S)/G(O) subunit gamma-10 [K04545]
* GNG10 (126024701): guanine nucleotide-binding protein G(I)/G(S)/G(O) subunit gamma-10 [K04545]
* 126033760: guanine nucleotide-binding protein G(I)/G(S)/G(O) subunit gamma-10 [K04545]
* GNG11 (126024681): guanine nucleotide-binding protein G(I)/G(S)/G(O) subunit gamma-11 [K04546]
* GNG13 (126001569): guanine nucleotide-binding protein G(I)/G(S)/G(O) subunit gamma-13 [K04547]
* GNGT1 (126024671): guanine nucleotide-binding protein G(T) subunit gamma-T1 [K04548]
* GNGT2 (126020139): guanine nucleotide-binding protein G(I)/G(S)/G(O) subunit gamma-T2 [K04549]
* STAT3 (126020260): signal transducer and activator of transcription 3 [K04692]
* IRF9 (126001180): interferon regulatory factor 9 [K04693]
* BID (126022683): BH3-interacting domain death agonist [K04726]
* NFKBIA (125998702): NF-kappa-B inhibitor alpha [K04734]
* RELA (126019025): transcription factor p65 [K04735]
* ITPR1 (125998103): inositol 1,4,5-trisphosphate receptor type 1 isoform X1 [K04958]
* ITPR2 (126022840): LOW QUALITY PROTEIN: inositol 1,4,5-trisphosphate receptor type 2 [K04959]
* ITPR3 (125996360): inositol 1,4,5-trisphosphate receptor type 3 [K04960]
* IL6ST (126000929): interleukin-6 receptor subunit beta [K05060]
* 126026058: interferon receptor 1 [K05130]
* 126026082: interferon receptor 1 [K05130]
* IFNAR2 (126025796): interferon alpha/beta receptor 2 [K05131]
* IFNGR1 (126031410): interferon gamma receptor 1 [K05132]
* TLR3 (126006816): toll-like receptor 3 [K05401]
* TBK1 (126021869): serine/threonine-protein kinase TBK1 isoform X1 [K05410; EC 2.7.11.10]
* IRF3 (126027203): interferon regulatory factor 3 [K05411]
* CD86 (126025761): T-lymphocyte activation antigen CD86 [K05413]
* 126003615: interferon alpha [K05414]
* IFNA6 (126003784): interferon alpha-6 [K05414]
* IFNB1 (126002675): interferon beta [K05415]
* VEGFA (125996266): vascular endothelial growth factor A [K05448]
* ANGPT2 (126033630): angiopoietin-2 [K05466]
* 126032263: C-X-C motif chemokine 1/2/3 [K05505]
* 126032541: C-X-C motif chemokine 1/2/3 [K05505]
* SRC (126017330): proto-oncogene tyrosine-protein kinase Src isoform X1 [K05704; EC 2.7.10.2]
* TICAM1 (126030121): TIR domain-containing adapter molecule 1 [K05842]
* LYN (126020443): tyrosine-protein kinase Lyn [K05854; EC 2.7.10.2]
* SYK (126003376): tyrosine-protein kinase SYK isoform X1 [K05855; EC 2.7.10.2]
* PLCG2 (126027269): 1-phosphatidylinositol 4,5-bisphosphate phosphodiesterase gamma-2 [K05859; EC 3.1.4.11]
* CREB1 (126008959): cyclic AMP-responsive element-binding protein 1 [K05870]
* PPP3R2 (126012641): calcineurin subunit B type 2 [K06268]
* PPP3R1 (126024674): calcineurin subunit B type 1 [K06268]
* ICAM1 (126030162): intercellular adhesion molecule 1 [K06490]
* RB1 (126016198): retinoblastoma-associated protein isoform X1 [K06618]
* E2F3 (125996177): transcription factor E2F3 [K06620]
* CDKN1A (125996497): cyclin-dependent kinase inhibitor 1 [K06625]
* 125995773: H-2 class I histocompatibility antigen, Q10 alpha chain-like [K06751]
* 125995779: patr class I histocompatibility antigen, B-2 alpha chain-like [K06751]
* 125995781: class I histocompatibility antigen, Gogo-C*0203 alpha chain-like [K06751]
* 125995790: HLA class I histocompatibility antigen, alpha chain G-like [K06751]
* 125995959: H-2 class I histocompatibility antigen, Q10 alpha chain-like [K06751]
* 125996242: class I histocompatibility antigen, Gogo-B*0103 alpha chain-like [K06751]
* 125996451: patr class I histocompatibility antigen, A-2 alpha chain-like isoform X1 [K06751]
* 125996455: class I histocompatibility antigen, Gogo-B*0103 alpha chain-like [K06751]
* 126016397: popy Class I histocompatibility antigen, A-1 alpha chain-like [K06751]
* MTOR (126011494): serine/threonine-protein kinase mTOR [K07203; EC 2.7.11.1]
* IKBKB (126006407): inhibitor of nuclear factor kappa-B kinase subunit beta isoform X1 [K07209; EC 2.7.11.10]
* IKBKG (125999080): NF-kappa-B essential modulator isoform X1 [K07210]
* IKBKE (126004522): inhibitor of nuclear factor kappa-B kinase subunit epsilon [K07211; EC 2.7.11.10]
* GNB3 (126006589): guanine nucleotide-binding protein G(I)/G(S)/G(T) subunit beta-3 [K07825]
* GNG2 (125999572): guanine nucleotide-binding protein G(I)/G(S)/G(O) subunit gamma-2 [K07826]
* KRAS (126022823): GTPase KRas isoform X1 [K07827]
* NRAS (125997372): GTPase NRas [K07828]
* HIF1A (126003986): hypoxia-inducible factor 1 alpha [K08268]
* BECN2 (126014252): LOW QUALITY PROTEIN: beclin-2 [K08334]
* BECN1 (126017825): beclin-1 [K08334]
* ATG3 (126026079): ubiquitin-like-conjugating enzyme ATG3 [K08343]
* 126002106: cytochrome c [K08738]
* 126009755: cytochrome c [K08738]
* 126013516: cytochrome c [K08738]
* 126015739: cytochrome c [K08738]
* 126016071: cytochrome c [K08738]
* 126020038: cytochrome c [K08738]
* 126020042: cytochrome c [K08738]
* 126024011: cytochrome c [K08738]
* 126031102: cytochrome c [K08738]
* UBC (126002022): polyubiquitin-C isoform X1 [K08770]
* UBB (126013678): polyubiquitin-B isoform X1 [K08770]
* HCK (126017360): tyrosine-protein kinase HCK [K08893; EC 2.7.10.2]
* E2F2 (126011154): transcription factor E2F2 [K09389]
* IRF7 (126018828): interferon regulatory factor 7 [K09447]
* CXCL8 (126032265): interleukin-8 [K10030]
* MAP1LC3A (126017478): microtubule-associated proteins 1A\/1B light chain 3A [K10435]
* MAP1LC3B (126027790): microtubule-associated proteins 1A\/1B light chain 3B [K10435]
* JAK1 (126010825): tyrosine-protein kinase JAK1 [K11217; EC 2.7.10.2]
* TYK2 (126030267): non-receptor tyrosine-protein kinase TYK2 [K11219; EC 2.7.10.2]
* STAT1 (126009005): LOW QUALITY PROTEIN: signal transducer and activator of transcription 1-alpha/beta [K11220]
* STAT2 (126022154): LOW QUALITY PROTEIN: signal transducer and activator of transcription 2 [K11221]
* PTGS2 (126013403): prostaglandin G/H synthase 2 isoform X1 [K11987; EC 1.14.99.1]
* PREX1 (126019117): phosphatidylinositol 3,4,5-trisphosphate-dependent Rac exchanger 1 protein [K12365]
* BAK1 (125996343): bcl-2 homologous antagonist/killer [K14021]
* ZFP36 (126028150): tristetraprolin [K15308]
* EIF2AK2 (126024318): interferon-induced, double-stranded RNA-activated protein kinase [K16195; EC 2.7.11.1]
* NFATC2 (126019129): nuclear factor of activated T-cells, cytoplasmic 2 [K17332]
* NFATC3 (126027342): nuclear factor of activated T-cells, cytoplasmic 3 isoform X1 [K17333]
* NFATC4 (126001031): nuclear factor of activated T-cells, cytoplasmic 4 isoform X1 [K17334]
* PDGFB (126006376): platelet-derived growth factor subunit B [K17386]
* E2F1 (126017556): transcription factor E2F1 [K17454]
* ATG14 (126004135): beclin 1-associated autophagy-related key regulator [K17889]
* RCAN1 (126026091): calcipressin-1 isoform X1 [K17901]
* FGF2 (126003833): fibroblast growth factor 2 [K18497]
* PIK3CG (126022256): phosphatidylinositol 4,5-bisphosphate 3-kinase catalytic subunit gamma isoform [K21289; EC 2.7.1.153]
* PIK3R6 (125998048): phosphoinositide 3-kinase regulatory subunit 6 [K21290]
* PIK3R5 (125998107): phosphoinositide 3-kinase regulatory subunit 5 [K21290]
* 126025785: cell surface glycoprotein CD200 receptor [K21668]
